Fatty acid metabolism in Saccharomyces cerevisiae S288C
Subsystem of allMatrix (Yeast-Species-GEMs, otherchanges), a genome-scale metabolic model of Saccharomyces cerevisiae S288C. It holds 106 reactions and 21 genes.

1. acetyl-CoA C-acyltransferase (palmitoyl-CoA) (r_0100), EC 2.3.1.16
   3-oxooctadecanoyl-CoA + coenzyme A => acetyl-CoA + palmitoyl-CoA  (peroxisome)
   Genes: POT1
   MetaNetX MNXR95204

2. acyl-CoA oxidase (hexadecanoyl-CoA) (r_0123), EC 1.3.3.6
   oxygen + palmitoyl-CoA => hexadec-2-enoyl-CoA + hydrogen peroxide  (peroxisome)
   Genes: POX1
   MetaNetX MNXR95367

3. fatty-acid--CoA ligase (hexadecanoate) (r_0402), EC 6.2.1.3
   ATP + coenzyme A + palmitate <=> AMP + diphosphate + palmitoyl-CoA  (peroxisome)
   Genes: FAA2
   KEGG R01280; MetaNetX MNXR99153

4. acetyl-CoA C-acyltransferase (tetracosanoyl-CoA) (r_0101), EC 2.3.1.16
   3-oxohexacosanoyl-CoA + coenzyme A => acetyl-CoA + tetracosanoyl-CoA  (peroxisome)
   Genes: POT1
   MetaNetX MNXR124343

5. acyl-CoA oxidase (tetracosanoyl-CoA) (r_2241), EC 1.3.3.6
   oxygen + tetracosanoyl-CoA => hydrogen peroxide + trans-tetracos-2-enoyl-CoA  (peroxisome)
   Genes: POX1

6. acetyl-CoA C-acyltransferase (myristoyl-CoA) (r_0102), EC 2.3.1.16
   3-oxopalmitoyl-CoA + coenzyme A => acetyl-CoA + myristoyl-CoA  (peroxisome)
   Genes: POT1
   KEGG R03991; MetaNetX MNXR95203

7. acyl-CoA oxidase (tetradecanoyl-CoA) (r_0125), EC 1.3.3.6
   myristoyl-CoA + oxygen => hydrogen peroxide + trans-tetradec-2-enoyl-CoA  (peroxisome)
   Genes: POX1
   MetaNetX MNXR95366

8. fatty-acid--CoA ligase (tetradecanoate) (r_0412), EC 6.2.1.3
   ATP + coenzyme A + myristate <=> AMP + diphosphate + myristoyl-CoA  (peroxisome)
   Genes: FAA2
   MetaNetX MNXR126663

9. acetyl-CoA C-acetyltransferase (r_0103), EC 2.3.1.9
   2 acetyl-CoA <=> acetoacetyl-CoA + coenzyme A  (cytoplasm)
   Genes: ERG10
   MetaNetX MNXR95194

10. acetyl-CoA C-acetyltransferase (r_0104), EC 2.3.1.9
   2 acetyl-CoA <=> acetoacetyl-CoA + coenzyme A  (mitochondrion)
   Genes: ERG10
   MetaNetX MNXR95194

11. acetyl-CoA C-acyltransferase (lauroyl-CoA) (r_0105), EC 2.3.1.16
   3-oxotetradecanoyl-CoA + coenzyme A => acetyl-CoA + lauroyl-CoA  (peroxisome)
   Genes: POT1
   KEGG R03858; MetaNetX MNXR95201

12. acyl-CoA oxidase (dodecanoyl-CoA) (r_0121), EC 1.3.3.6
   lauroyl-CoA + oxygen => hydrogen peroxide + trans-dodec-2-enoyl-CoA  (peroxisome)
   Genes: POX1
   MetaNetX MNXR95365

13. fatty-acid--CoA ligase (dodecanoate) (r_0400), EC 6.2.1.3
   ATP + coenzyme A + laurate <=> AMP + diphosphate + lauroyl-CoA  (peroxisome)
   Genes: FAA2
   MetaNetX MNXR120051

14. acetyl-CoA C-acyltransferase (octanoyl-CoA) (r_0106), EC 2.3.1.16
   3-oxodecanoyl-CoA + coenzyme A => acetyl-CoA + octanoyl-CoA  (peroxisome)
   Genes: POT1
   KEGG R03778; MetaNetX MNXR95198

15. fatty-acid--CoA ligase (octanoate) (r_0410), EC 6.2.1.3
   ATP + coenzyme A + octanoate <=> AMP + diphosphate + octanoyl-CoA  (peroxisome)
   Genes: FAA2
   MetaNetX MNXR99205

16. acyl-CoA oxidase (octanoyl-CoA) (r_2238), EC 1.3.3.6
   octanoyl-CoA + oxygen => hydrogen peroxide + trans-oct-2-enoyl-CoA  (peroxisome)
   Genes: POX1

17. acetyl-CoA C-acyltransferase (decanoyl-CoA) (r_0107), EC 2.3.1.16
   3-oxolauroyl-CoA + coenzyme A => acetyl-CoA + decanoyl-CoA  (peroxisome)
   Genes: POT1
   KEGG R04742; MetaNetX MNXR95200

18. acyl-CoA oxidase (decanoyl-CoA) (r_0120), EC 1.3.3.6
   decanoyl-CoA + oxygen => hydrogen peroxide + trans-dec-2-enoyl-CoA  (peroxisome)
   Genes: POX1
   MetaNetX MNXR127526

19. fatty-acid--CoA ligase (decanoate) (r_0399), EC 6.2.1.3
   ATP + coenzyme A + decanoate <=> AMP + decanoyl-CoA + diphosphate  (peroxisome)
   Genes: FAA2
   MetaNetX MNXR118203

20. acetyl-Coa carboxylase (r_0108), EC 6.3.4.14, 6.4.1.2
   acetyl-CoA + ATP + bicarbonate => ADP + H+ + malonyl-CoA + phosphate  (mitochondrion)
   Genes: ACC1
   KEGG R00742; MetaNetX MNXR95219

21. malonyl-CoA-ACP transacylase (r_0721), EC 2.3.1.39
   malonyl-CoA + ACP1 <=> carboxyacetyl-ACP + coenzyme A  (mitochondrion)
   Genes: ACP1 and MCT1
   KEGG R01626; MetaNetX MNXR101421

22. B-ketoacyl-ACP synthase (acetoacetyl-ACP) (r_2142), EC 2.3.1.41
   acetyl-ACP + carboxyacetyl-ACP + H+ => carbon dioxide + ACP1 + acetoacetyl-ACP  (mitochondrion)
   Genes: CEM1 and ACP1

23. 3-oxoacyl-ACP reductase (3-hydroxybutanoyl-ACP) (r_2145), EC 1.1.1.100
   H+ + NADPH + acetoacetyl-ACP => NADP(+) + 3-hydroxybutanoyl-ACP  (mitochondrion)
   Genes: OAR1

24. B-ketoacyl-ACP synthase (3-oxo-hexanoyl-ACP) (r_2143), EC 2.3.1.41
   carboxyacetyl-ACP + H+ + butanoyl-ACP => carbon dioxide + ACP1 + 3-oxo-hexanoyl-ACP  (mitochondrion)
   Genes: CEM1 and ACP1

25. 3-oxoacyl-ACP reductase (3-hydroxyhexanoyl-ACP) (r_2146), EC 1.1.1.100
   H+ + NADPH + 3-oxo-hexanoyl-ACP => NADP(+) + 3-hydroxyhexanoyl-ACP  (mitochondrion)
   Genes: OAR1

26. B-ketoacyl-ACP synthase (3-oxo-octanoyl-ACP) (r_2144), EC 2.3.1.41
   carboxyacetyl-ACP + H+ + hexanoyl-ACP => carbon dioxide + ACP1 + 3-oxo-octanoyl-ACP  (mitochondrion)
   Genes: CEM1 and ACP1

27. 3-oxoacyl-ACP reductase (3-hydroxyoctanoyl-ACP) (r_2147), EC 1.1.1.100
   H+ + NADPH + 3-oxo-octanoyl-ACP => NADP(+) + 3-hydroxyoctanoyl-ACP  (mitochondrion)
   Genes: OAR1

28. acetyl-CoA carboxylase, reaction (r_0109), EC 6.3.4.14
   acetyl-CoA + ATP + bicarbonate => ADP + H+ + malonyl-CoA + phosphate  (cytoplasm)
   Genes: BPL1 and ACC1
   KEGG R00742; MetaNetX MNXR95219

29. fatty-acyl-CoA synthase (n-C16:0CoA) (r_2140), EC 2.3.1.86
   acetyl-CoA + 21 H+ + 7 malonyl-CoA + 14 NADPH => 7 carbon dioxide + 7 coenzyme A + 7 H2O + 14 NADP(+) + palmitoyl-CoA  (cytoplasm)
   Genes: FAS1 and FAS2

30. fatty-acyl-CoA synthase (n-C18:0CoA) (r_2141), EC 2.3.1.86
   acetyl-CoA + 24 H+ + 8 malonyl-CoA + 16 NADPH => 8 carbon dioxide + 8 coenzyme A + 8 H2O + 16 NADP(+) + stearoyl-CoA  (cytoplasm)
   Genes: FAS1 and FAS2

31. acyl-CoA oxidase (hexacosanoyl-CoA) (r_0122), EC 1.3.3.6
   hexacosanoyl-CoA + oxygen => hydrogen peroxide + trans-hexacos-2-enoyl-CoA  (peroxisome)
   Genes: POX1
   MetaNetX MNXR124346

32. enoyl-ACP reductase (butanoyl-ACP) (r_2151), EC 1.3.1.104
   H+ + NADPH + trans-but-2-enoyl-ACP => NADP(+) + butanoyl-ACP  (mitochondrion)
   Genes: ETR1

33. enoyl-ACP reductase (hexanoyl-ACP) (r_2152), EC 1.3.1.104
   H+ + NADPH + trans-hex-2-enoyl-ACP => NADP(+) + hexanoyl-ACP  (mitochondrion)
   Genes: ETR1

34. enoyl-ACP reductase (octanoyl-ACP) (r_2153), EC 1.3.1.104
   H+ + NADPH + trans-oct-2-enoyl-ACP => NADP(+) + octanoyl-ACP  (mitochondrion)
   Genes: ETR1

35. fatty-acid--CoA ligase (dodecanoate), ER membrane (r_2194), EC 6.2.1.3
   coenzyme A + ATP + laurate <=> lauroyl-CoA + AMP + diphosphate  (endoplasmic reticulum membrane)
   Genes: FAA1
   MetaNetX MNXR120051

36. elongase I (3-oxotetradecanoyl-CoA) (r_2154), EC 2.3.1.199
   lauroyl-CoA + malonyl-CoA + H+ => carbon dioxide + coenzyme A + 3-oxotetradecanoyl-CoA  (endoplasmic reticulum membrane)
   Genes: ELO1
   MetaNetX MNXR122920

37. B-ketoacyl-CoA reductase ((S)-3-hydroxytetradecanoyl-CoA) (r_2161), EC 1.1.1.330
   H+ + 3-oxotetradecanoyl-CoA + NADPH => NADP(+) + (S)-3-hydroxytetradecanoyl-CoA  (endoplasmic reticulum membrane)
   Genes: IFA38

38. B-hydroxyacyl-CoA dehydratase (trans-tetradec-2-enoyl-CoA) (r_2168), EC 4.2.1.134
   (S)-3-hydroxytetradecanoyl-CoA <=> H2O + trans-tetradec-2-enoyl-CoA  (endoplasmic reticulum membrane)
   Genes: PHS1
   MetaNetX MNXR97891

39. trans-2-enoyl-CoA reductase (n-C14:0CoA) (r_2175), EC 1.3.1.93
   H+ + NADPH + trans-tetradec-2-enoyl-CoA => myristoyl-CoA + NADP(+)  (endoplasmic reticulum membrane)
   Genes: TSC13
   MetaNetX MNXR95374

40. elongase I (3-oxopalmitoyl-CoA) (r_2155), EC 2.3.1.199
   malonyl-CoA + H+ + myristoyl-CoA => carbon dioxide + coenzyme A + 3-oxopalmitoyl-CoA  (endoplasmic reticulum membrane)
   Genes: ELO1
   MetaNetX MNXR122921

41. B-ketoacyl-CoA reductase ((S)-3-hydroxypalmitoyl-CoA) (r_2162), EC 1.1.1.330
   H+ + 3-oxopalmitoyl-CoA + NADPH => NADP(+) + (S)-3-hydroxypalmitoyl-CoA  (endoplasmic reticulum membrane)
   Genes: IFA38

42. B-hydroxyacyl-CoA dehydratase (trans-hexadec-2-enoyl-CoA) (r_2169), EC 4.2.1.134
   (S)-3-hydroxypalmitoyl-CoA <=> H2O + trans-hexadec-2-enoyl-CoA  (endoplasmic reticulum membrane)
   Genes: PHS1

43. trans-2-enoyl-CoA reductase (n-C16:0CoA) (r_2176), EC 1.3.1.93
   H+ + NADPH + trans-hexadec-2-enoyl-CoA => palmitoyl-CoA + NADP(+)  (endoplasmic reticulum membrane)
   Genes: TSC13

44. elongase II (3-oxooctadecanoyl-CoA) (r_2156), EC 2.3.1.199
   malonyl-CoA + H+ + palmitoyl-CoA => carbon dioxide + coenzyme A + 3-oxooctadecanoyl-CoA  (endoplasmic reticulum membrane)
   Genes: ELO2
   MetaNetX MNXR94939

45. B-ketoacyl-CoA reductase (3-hydroxyoctadecanoyl-CoA) (r_2163), EC 1.1.1.330
   H+ + 3-oxooctadecanoyl-CoA + NADPH => NADP(+) + 3-hydroxyoctadecanoyl-CoA  (endoplasmic reticulum membrane)
   Genes: IFA38
   MetaNetX MNXR103465

46. B-hydroxyacyl-CoA dehydratase (trans-octadec-2-enoyl-CoA) (r_2170), EC 4.2.1.134
   3-hydroxyoctadecanoyl-CoA <=> H2O + trans-octadec-2-enoyl-CoA  (endoplasmic reticulum membrane)
   Genes: PHS1
   MetaNetX MNXR103466

47. trans-2-enoyl-CoA reductase (n-C18:0CoA) (r_2177), EC 1.3.1.93
   H+ + NADPH + trans-octadec-2-enoyl-CoA => stearoyl-CoA + NADP(+)  (endoplasmic reticulum membrane)
   Genes: TSC13
   MetaNetX MNXR97895

48. elongase II or III (3-oxoicosanoyl-CoA) (r_2157), EC 2.3.1.199
   malonyl-CoA + H+ + stearoyl-CoA => carbon dioxide + coenzyme A + 3-oxoicosanoyl-CoA  (endoplasmic reticulum membrane)
   Genes: ELO2 or ELO3
   MetaNetX MNXR103450

49. B-ketoacyl-CoA reductase (3-hydroxyicosanoyl-CoA) (r_2164), EC 1.1.1.330
   H+ + 3-oxoicosanoyl-CoA + NADPH => NADP(+) + 3-hydroxyicosanoyl-CoA  (endoplasmic reticulum membrane)
   Genes: IFA38
   MetaNetX MNXR103451

50. B-hydroxyacyl-CoA dehydratase (trans-icos-2-enoyl-CoA) (r_2171), EC 4.2.1.134
   3-hydroxyicosanoyl-CoA <=> H2O + trans-icos-2-enoyl-CoA  (endoplasmic reticulum membrane)
   Genes: PHS1

51. trans-2-enoyl-CoA reductase (n-C20:0CoA) (r_2178), EC 1.3.1.93
   H+ + NADPH + trans-icos-2-enoyl-CoA => icosanoyl-CoA + NADP(+)  (endoplasmic reticulum membrane)
   Genes: TSC13

52. elongase II or III (3-oxodocosanoyl-CoA) (r_2158), EC 2.3.1.199
   malonyl-CoA + H+ + icosanoyl-CoA => carbon dioxide + coenzyme A + 3-oxodocosanoyl-CoA  (endoplasmic reticulum membrane)
   Genes: ELO2 or ELO3

53. B-ketoacyl-CoA reductase (3-hydroxydocosanoyl-CoA) (r_2165), EC 1.1.1.330
   H+ + 3-oxodocosanoyl-CoA + NADPH => NADP(+) + 3-hydroxydocosanoyl-CoA  (endoplasmic reticulum membrane)
   Genes: IFA38
   MetaNetX MNXR103455

54. B-hydroxyacyl-CoA dehydratase (trans-docos-2-enoyl-CoA) (r_2172), EC 4.2.1.134
   3-hydroxydocosanoyl-CoA <=> H2O + trans-docos-2-enoyl-CoA  (endoplasmic reticulum membrane)
   Genes: PHS1

55. trans-2-enoyl-CoA reductase (n-C22:0CoA) (r_2179), EC 1.3.1.93
   H+ + NADPH + trans-docos-2-enoyl-CoA => docosanoyl-CoA + NADP(+)  (endoplasmic reticulum membrane)
   Genes: TSC13

56. elongase II or III (3-oxotetracosanoyl-CoA) (r_2159), EC 2.3.1.199
   malonyl-CoA + H+ + docosanoyl-CoA => carbon dioxide + coenzyme A + 3-oxotetracosanoyl-CoA  (endoplasmic reticulum membrane)
   Genes: ELO2 or ELO3

57. B-ketoacyl-CoA reductase (3-hydroxytetracosanoyl-CoA) (r_2166), EC 1.1.1.330
   H+ + 3-oxotetracosanoyl-CoA + NADPH => NADP(+) + 3-hydroxytetracosanoyl-CoA  (endoplasmic reticulum membrane)
   Genes: IFA38
   MetaNetX MNXR103459

58. B-hydroxyacyl-CoA dehydratase (trans-tetracos-2-enoyl-CoA) (r_2173), EC 4.2.1.134
   3-hydroxytetracosanoyl-CoA <=> H2O + trans-tetracos-2-enoyl-CoA  (endoplasmic reticulum membrane)
   Genes: PHS1

59. trans-2-enoyl-CoA reductase (n-C24:0CoA) (r_2180), EC 1.3.1.93
   H+ + NADPH + trans-tetracos-2-enoyl-CoA => tetracosanoyl-CoA + NADP(+)  (endoplasmic reticulum membrane)
   Genes: TSC13

60. elongase III (3-oxohexacosanoyl-CoA) (r_2160), EC 2.3.1.199
   malonyl-CoA + H+ + tetracosanoyl-CoA => carbon dioxide + coenzyme A + 3-oxohexacosanoyl-CoA  (endoplasmic reticulum membrane)
   Genes: ELO3
   MetaNetX MNXR118002

61. B-ketoacyl-CoA reductase ((S)-3-hydroxyhexacosanoyl-CoA) (r_2167), EC 1.1.1.330
   H+ + 3-oxohexacosanoyl-CoA + NADPH => NADP(+) + (S)-3-hydroxyhexacosanoyl-CoA  (endoplasmic reticulum membrane)
   Genes: IFA38

62. B-hydroxyacyl-CoA dehydratase (trans-hexacos-2-enoyl-CoA) (r_2174), EC 4.2.1.134
   (S)-3-hydroxyhexacosanoyl-CoA <=> H2O + trans-hexacos-2-enoyl-CoA  (endoplasmic reticulum membrane)
   Genes: PHS1

63. trans-2-enoyl-CoA reductase (n-C26:0CoA) (r_2181), EC 1.3.1.93
   H+ + NADPH + trans-hexacos-2-enoyl-CoA => NADP(+) + hexacosanoyl-CoA  (endoplasmic reticulum membrane)
   Genes: TSC13
   MetaNetX MNXR118013

64. stearoyl-CoA desaturase (n-C18:0CoA -> n-C18:1CoA), ER membrane (r_2183), EC 1.14.19.1
   H+ + stearoyl-CoA + oxygen + NADH => 2 H2O + NAD + oleoyl-CoA  (endoplasmic reticulum membrane)
   Genes: OLE1

65. fatty-acid--CoA ligase (octadecenoate), ER membrane (r_2199), EC 6.2.1.3
   coenzyme A + ATP + oleate <=> oleoyl-CoA + AMP + diphosphate  (endoplasmic reticulum membrane)
   Genes: FAA1
   MetaNetX MNXR122919

66. fatty-acid--CoA ligase (octadecanoate), ER membrane (r_2198), EC 6.2.1.3
   coenzyme A + ATP + stearate <=> stearoyl-CoA + AMP + diphosphate  (endoplasmic reticulum membrane)
   Genes: FAA1
   MetaNetX MNXR99164

67. palmitoyl-CoA desaturase (n-C16:0CoA -> n-C16:1CoA), ER membrane (r_2182), EC 1.14.19.1
   H+ + palmitoyl-CoA + oxygen + NADH => 2 H2O + palmitoleoyl-CoA(4-) + NAD  (endoplasmic reticulum membrane)
   Genes: OLE1

68. fatty-acid--CoA ligase (hexadecenoate), ER membrane (r_2197), EC 6.2.1.3
   coenzyme A + ATP + palmitoleate <=> palmitoleoyl-CoA(4-) + AMP + diphosphate  (endoplasmic reticulum membrane)
   Genes: FAA1
   MetaNetX MNXR126667

69. fatty-acid--CoA ligase (hexadecanoate), ER membrane (r_2196), EC 6.2.1.3
   coenzyme A + ATP + palmitate <=> palmitoyl-CoA + AMP + diphosphate  (endoplasmic reticulum membrane)
   Genes: FAA1
   MetaNetX MNXR99153

70. fatty-acid--CoA ligase (tetradecanoate), ER membrane (r_2195), EC 6.2.1.3
   coenzyme A + ATP + myristate <=> myristoyl-CoA + AMP + diphosphate  (endoplasmic reticulum membrane)
   Genes: FAA1
   MetaNetX MNXR126663

71. fatty-acid--CoA ligase (dodecanoate), lipid particle (r_2200), EC 6.2.1.3
   coenzyme A + ATP + laurate <=> diphosphate + AMP + lauroyl-CoA  (lipid particle)
   Genes: FAA1
   MetaNetX MNXR120051

72. fatty-acid--CoA ligase (tetradecanoate), lipid particle (r_2201), EC 6.2.1.3
   coenzyme A + ATP + myristate <=> diphosphate + AMP + myristoyl-CoA  (lipid particle)
   Genes: FAA1
   MetaNetX MNXR126663

73. fatty-acid--CoA ligase (hexadecanoate), lipid particle (r_2202), EC 6.2.1.3
   coenzyme A + ATP + palmitate <=> diphosphate + AMP + palmitoyl-CoA  (lipid particle)
   Genes: FAA1
   MetaNetX MNXR99153

74. fatty-acid--CoA ligase (hexadecenoate), lipid particle (r_2203), EC 6.2.1.3
   coenzyme A + ATP + palmitoleate <=> diphosphate + AMP + palmitoleoyl-CoA(4-)  (lipid particle)
   Genes: FAA1
   MetaNetX MNXR126667

75. fatty-acid--CoA ligase (octadecanoate), lipid particle (r_2204), EC 6.2.1.3
   coenzyme A + ATP + stearate <=> diphosphate + AMP + stearoyl-CoA  (lipid particle)
   Genes: FAA1
   MetaNetX MNXR99164

76. fatty-acid--CoA ligase (octadecenoate), lipid particle (r_2205), EC 6.2.1.3
   coenzyme A + ATP + oleate <=> diphosphate + AMP + oleoyl-CoA  (lipid particle)
   Genes: FAA1
   MetaNetX MNXR122919

77. fatty-acid--CoA ligase (hexadecenoate), peroxisome (r_2206), EC 6.2.1.3
   ATP + coenzyme A + palmitoleate <=> AMP + diphosphate + palmitoleoyl-CoA(4-)  (peroxisome)
   Genes: FAA2
   MetaNetX MNXR126667

78. acyl-CoA oxidase (palmitoleoyl-CoA) (r_2242), EC 1.3.3.6
   oxygen + palmitoleoyl-CoA(4-) => hydrogen peroxide + trans-2,cis-9-hexadecadienoyl-CoA  (peroxisome)
   Genes: POX1

79. fatty-acid--CoA ligase (octadecanoate), peroxisome (r_2207), EC 6.2.1.3
   ATP + coenzyme A + stearate <=> AMP + diphosphate + stearoyl-CoA  (peroxisome)
   Genes: FAA2
   MetaNetX MNXR99164

80. acyl-CoA oxidase (octadecanoyl-CoA) (r_0124), EC 1.3.3.6
   oxygen + stearoyl-CoA => hydrogen peroxide + trans-octadec-2-enoyl-CoA  (peroxisome)
   Genes: POX1
   MetaNetX MNXR95368

81. fatty-acid--CoA ligase (octadecenoate), peroxisome (r_2208), EC 6.2.1.3
   ATP + coenzyme A + oleate <=> AMP + diphosphate + oleoyl-CoA  (peroxisome)
   Genes: FAA2
   MetaNetX MNXR122919

82. acyl-CoA oxidase (oleoyl-CoA) (r_2245), EC 1.3.3.6
   oleoyl-CoA + oxygen => hydrogen peroxide + trans-2,cis-9-octadecadienoyl-CoA  (peroxisome)
   Genes: POX1

83. fatty-acid--CoA ligase (arachidate), cell envelope (r_2209), EC 6.2.1.3
   ATP + coenzyme A + arachidate <=> AMP + diphosphate + icosanoyl-CoA  (cell envelope)
   Genes: FAA1

84. fatty-acid--CoA ligase (behenate), cell envelope (r_2210), EC 6.2.1.3
   ATP + coenzyme A + behenate <=> AMP + diphosphate + docosanoyl-CoA  (cell envelope)
   Genes: FAA1

85. fatty-acid--CoA ligase (lignoceric acid), cell envelope (r_2211), EC 6.2.1.3
   ATP + coenzyme A + lignoceric acid <=> AMP + diphosphate + tetracosanoyl-CoA  (cell envelope)
   Genes: FAA1
   MetaNetX MNXR126665

86. fatty-acid--CoA ligase (cerotic acid), cell envelope (r_2212), EC 6.2.1.3
   ATP + coenzyme A + cerotic acid <=> AMP + diphosphate + hexacosanoyl-CoA  (cell envelope)
   Genes: FAA1
   MetaNetX MNXR128076

87. acetyl-CoA C-acyltransferase (acetyl-CoA) (r_2283), EC 2.3.1.16
   coenzyme A + acetoacetyl-CoA => 2 acetyl-CoA  (peroxisome)
   Genes: POT1
   MetaNetX MNXR95194

88. acetyl-CoA C-acyltransferase (butanoyl-CoA) (r_2284), EC 2.3.1.16
   coenzyme A + 3-oxohexanoyl-CoA => acetyl-CoA + butanoyl-CoA  (peroxisome)
   Genes: POT1

89. acyl-CoA oxidase (butanoyl-CoA) (r_2236), EC 1.3.3.6
   oxygen + butanoyl-CoA => hydrogen peroxide + but-2-enoyl-CoA  (peroxisome)
   Genes: POX1

90. acetyl-CoA C-acyltransferase (hexanoyl-CoA) (r_2285), EC 2.3.1.16
   coenzyme A + 3-oxooctanoyl-CoA => acetyl-CoA + hexanoyl-CoA  (peroxisome)
   Genes: POT1

91. acyl-CoA oxidase (hexanoyl-CoA) (r_2237), EC 1.3.3.6
   oxygen + hexanoyl-CoA => hydrogen peroxide + trans-hex-2-enoyl-CoA  (peroxisome)
   Genes: POX1

92. acetyl-CoA C-acyltransferase (stearoyl-CoA) (r_2286), EC 2.3.1.16
   coenzyme A + 3-oxoicosanoyl-CoA => acetyl-CoA + stearoyl-CoA  (peroxisome)
   Genes: POT1

93. acetyl-CoA C-acyltransferase (icosanoyl-CoA) (r_2287), EC 2.3.1.16
   coenzyme A + 3-oxodocosanoyl-CoA => acetyl-CoA + icosanoyl-CoA  (peroxisome)
   Genes: POT1

94. acyl-CoA oxidase (icosanoyl-CoA) (r_2239), EC 1.3.3.6
   oxygen + icosanoyl-CoA => hydrogen peroxide + trans-icos-2-enoyl-CoA  (peroxisome)
   Genes: POX1

95. acetyl-CoA C-acyltransferase (docosanoyl-CoA) (r_2288), EC 2.3.1.16
   coenzyme A + 3-oxotetracosanoyl-CoA => acetyl-CoA + docosanoyl-CoA  (peroxisome)
   Genes: POT1

96. acyl-CoA oxidase (docosanoyl-CoA) (r_2240), EC 1.3.3.6
   oxygen + docosanoyl-CoA => hydrogen peroxide + trans-docos-2-enoyl-CoA  (peroxisome)
   Genes: POX1

97. acetyl-CoA C-acyltransferase (cis-tetradec-7-enoyl-CoA) (r_2289), EC 2.3.1.16
   coenzyme A + 3-oxo-cis-hexadec-9-enoyl-CoA => acetyl-CoA + cis-tetradec-7-enoyl-CoA  (peroxisome)
   Genes: POT1

98. acyl-CoA oxidase (cis-tetradec-7-enoyl-CoA) (r_2243), EC 1.3.3.6
   oxygen + cis-tetradec-7-enoyl-CoA => hydrogen peroxide + trans-2,cis-7-tetradecadienoyl-CoA  (peroxisome)
   Genes: POX1

99. acetyl-CoA C-acyltransferase (cis-dodec-5-enoyl-CoA) (r_2290), EC 2.3.1.16
   coenzyme A + 3-oxo-cis-tetradec-7-enoyl-CoA => acetyl-CoA + cis-dodec-5-enoyl-CoA  (peroxisome)
   Genes: POT1

100. acyl-CoA oxidase (cis-dodec-5-enoyl-CoA) (r_2244), EC 1.3.3.6
   oxygen + cis-dodec-5-enoyl-CoA => hydrogen peroxide + trans-2,cis-5-dodecadienoyl-CoA  (peroxisome)
   Genes: POX1

101. acetyl-CoA C-acyltransferase (cis-dec-3-enoyl-CoA) (r_2291), EC 2.3.1.16
   coenzyme A + 3-oxo-cis-dodec-5-enoyl-CoA => acetyl-CoA + cis-dec-3-enoyl-CoA  (peroxisome)
   Genes: POT1

102. acetyl-CoA C-acyltransferase (cis-hexadec-7-enoyl-CoA) (r_2292), EC 2.3.1.16
   coenzyme A + 3-oxo-cis-octadec-9-enoyl-CoA => acetyl-CoA + cis-hexadec-7-enoyl-CoA  (peroxisome)
   Genes: POT1

103. acyl-CoA oxidase (cis-hexadec-7-enoyl-CoA) (r_2246), EC 1.3.3.6
   oxygen + cis-hexadec-7-enoyl-CoA => hydrogen peroxide + trans-2,cis-7-hexadecadienoyl-CoA  (peroxisome)
   Genes: POX1

104. acetyl-CoA C-acyltransferase (cis-tetradec-5-enoyl-CoA) (r_2293), EC 2.3.1.16
   coenzyme A + 3-oxo-cis-hexadec-7-enoyl-CoA => acetyl-CoA + cis-tetradec-5-enoyl-CoA  (peroxisome)
   Genes: POT1

105. acyl-CoA oxidase (cis-tetradec-5-enoyl-CoA) (r_2247), EC 1.3.3.6
   oxygen + cis-tetradec-5-enoyl-CoA => hydrogen peroxide + trans-2,cis-5-tetradecadienoyl-CoA  (peroxisome)
   Genes: POX1

106. acetyl-CoA C-acyltransferase (cis-dodec-3-enoyl-CoA) (r_2294), EC 2.3.1.16
   coenzyme A + 3-oxo-cis-tetradec-5-enoyl-CoA => acetyl-CoA + cis-dodec-3-enoyl-CoA  (peroxisome)
   Genes: POT1

Genes: POT1, ERG10, ACC1, BPL1, POX1, FAA2, ACP1, MCT1, FAS1, FAS2, CEM1, OAR1, ETR1, ELO1, ELO2, ELO3, IFA38, PHS1, TSC13, OLE1, FAA1